Organism: Phaeoacremonium minimum UCRPA7. Proteins placed by automatic annotation (unreviewed entries).

Other members. Genes: UCRPA7_4543 (R8BKZ3)

Pathway: biotin biosynthesis (cofactor biosynthesis) in Phaeoacremonium minimum UCRPA7.
